Organism: Malurus cyaneus samueli. Proteins placed by automatic annotation (unreviewed entries).

Sub-pathway: isopentenyl diphosphate from (R)-mevalonate
Step 1 of 3: mevalonate kinase (EC 2.7.1.36). Genes: ENSMCSG00000015356.1 (A0A8C5UKE1)
  (R)-mevalonate + ATP = (R)-5-phosphomevalonate + ADP + H(+) [RHEA:17065]
Step 2 of 3: phosphomevalonate kinase (EC 2.7.4.2). Genes: ENSMCSG00000008661.1 (A0A8C5TS37)
  (R)-5-phosphomevalonate + ATP = (R)-5-diphosphomevalonate + ADP [RHEA:16341]

Pathway: isopentenyl diphosphate biosynthesis via mevalonate pathway (isoprenoid biosynthesis) in Malurus cyaneus samueli.
